Pathway: beta-Lactam resistance - Faecalibacter bovis
KEGG pathway fbo01501
Organism: Faecalibacter bovis (Prokaryotes > Bacteria > Bacteroidota > Faecalibacter)
Genes are placed on KEGG's reference pathway by orthology. The organism may not use every step.
Class: Human Diseases > Drug resistance: antimicrobial

The beta-lactam antibiotics are the most widely used group of antibiotics, which exert their effect by interfering with the structural crosslinking of peptidoglycans in bacterial cell walls. Over the past decades, a rapid increase in the number of beta-lactam-resistant clinical isolates is observed. Bacterial resistance to beta-lactam antibiotics can be achieved by any of the following strategies: producing inactivating enzymes called beta-lactamases, altering the beta-lactam targets of penicillin-binding proteins (PBPs), reducing transport of beta-lactams into the periplasmic space via changes in porins, and using the mechanisms for exclusion of beta-lactams by way of efflux pumps. Resistance may result from intrinsic properties of organisms, through gene mutations, and through plasmid- and transposon-specified genes.

Interactions and regulation (reference wiring, genes placed by orthology):
bla inhibits beta-Lactam antibiotics.
beta-Lactam antibiotics inhibits J9309_05275 [mrcA], J9309_01335 [mrdA], J9309_02595 [ftsI] and the complex of J9309_12410 [acrA] + J9309_03470 [tolC].

Genes:
J9309_12410: efflux RND transporter periplasmic adaptor subunit [K03585]
J9309_03470: TolC family protein [K12340]
J9309_05275: transglycosylase domain-containing protein [K05366; EC 2.4.99.28, 3.4.16.4]
J9309_01335: peptidoglycan glycosyltransferase [K05515; EC 3.4.16.4]
J9309_02595: transpeptidase family protein [K03587; EC 3.4.16.4]
bla (J9309_09330): BlaB/IND/MUS family subclass B1 metallo-beta-lactamase [K17837; EC 3.5.2.6]
